Tetrahydrofolylpolyglutamate biosynthesis in Acromyrmex heyeri

Class: Cofactor biosynthesis. Proteins placed by automatic annotation (unreviewed entries).

Member: tetrahydrofolate synthase (EC 6.3.2.17). Genes: Fpgs (G6Z77_0014315, A0A836JU62)
  (6S)-5,6,7,8-tetrahydrofolyl-(gamma-L-Glu)(n) + L-glutamate + ATP = (6S)-5,6,7,8-tetrahydrofolyl-(gamma-L-Glu)(n+1) + ADP + phosphate + H(+) [RHEA:10580]
